Siroheme biosynthesis in endosymbiont of Tevnia jerichonana (vent Tica)

Class: Porphyrin-containing compound metabolism. Proteins placed by automatic annotation (unreviewed entries).

Sub-pathway: precorrin-2 from uroporphyrinogen III
Step 1 of 1: uroporphyrinogen-III C-methyltransferase (EC 2.1.1.107); sirohydrochlorin ferrochelatase (EC 4.99.1.4); precorrin-2 dehydrogenase (EC 1.3.1.76). Genes: cysG (TevJSym_ax00380, G2FHW1)
  uroporphyrinogen III + 2 S-adenosyl-L-methionine = precorrin-2 + 2 S-adenosyl-L-homocysteine + H(+) [RHEA:32459]
  siroheme + 2 H(+) = sirohydrochlorin + Fe(2+) [RHEA:24360]
  precorrin-2 + NAD(+) = sirohydrochlorin + NADH + 2 H(+) [RHEA:15613]
